Glyoxylate cycle in Tricholomella constricta

Class: Carbohydrate metabolism. Proteins placed by automatic annotation (unreviewed entries).

Sub-pathway: (S)-malate from isocitrate
Step 2 of 2: malate synthase (EC 2.3.3.9). Genes: D9615_002615 (A0A8H5HMQ7)
  glyoxylate + acetyl-CoA + H2O = (S)-malate + CoA + H(+) [RHEA:18181]
